A KEGG organism pathway
Organism: Parvimonas micra (Prokaryotes > Bacteria > other Bacillota > Parvimonas)
Derived from the reference map by orthology, which does not show that the pathway is active here.

Interactions and regulation (reference wiring, genes placed by orthology):
* Key: -> activation, -| inhibition, => induced expression, =| repressed expression, --- binding, -+- dissociation, ..> indirect effect, -/- lost interaction, ... state change.
* Bacitracin is linked to the complex of NW74_00235 [braE] + NW74_00240 [braD] (relation type not given)
* NW74_00235 [braE] -> nsaS
* nsaS -> NW74_00260 [braR] (phosphorylation)
* NW74_00260 [braR] => NW74_00240 [braD]; NW74_00235 [braE]

Genes:
* NW74_02360: ABC transporter substrate-binding protein [K02040]
* NW74_00170: chromosomal replication initiator protein DnaA [K02313]
* NW74_00235: hypothetical protein [K19084]
* NW74_00240: bacteriocin ABC transporter ATP-binding protein [K19083]
* nsaS (NW74_00255): histidine kinase [K19081; EC 2.7.13.3]
* NW74_00260: PhoB family transcriptional regulator [K19082]
* NW74_05455: alanine-phosphoribitol ligase [K03367; EC 6.1.1.13]
* NW74_05445: alanyl transferase [K03739]
* NW74_05450: alanine-phosphoribitol ligase [K14188; EC 6.1.1.13]
* NW74_05440: D-alanyl-lipoteichoic acid biosynthesis protein [K03740]
* NW74_02100: D-Ala-D-Ala carboxypeptidase [K07260; EC 3.4.17.14]
* NW74_06965: malate dehydrogenase [K00027; EC 1.1.1.38]
* NW74_04655: glutamine synthetase [K01915; EC 6.3.1.2]
* NW74_03955: N-terminal cleavage protein [K02650]

This pathway is Two-component system - Parvimonas micra.
KEGG pathway pmic02020
Class: Environmental Information Processing > Signal transduction

Two-component signal transduction systems enable bacteria to sense, respond, and adapt to changes in their environment or in their intracellular state. Each two-component system consists of a sensor protein-histidine kinase (HK) and a response regulator (RR). In the prototypical two-component pathway, the sensor HK phosphorylates its own conserved His residue in response to a signal(s) in the environment. Subsequently, the phosphoryl group of HK is transferred onto a specific Asp residue on the RR. The activated RR can then effect changes in cellular physiology, often by regulating gene expression. Two-component pathways thus often enable cells to sense and respond to stimuli by inducing changes in transcription.
